Coenzyme metabolism > pyridoxalphosphate biosynthesis > pyridoxal 5'-phosphate synthase complex
Brassica rapa, MapMan bin assignment (PLAZA 5.0)

Identifier: 7.7.1
Parent bin: Coenzyme metabolism > pyridoxalphosphate biosynthesis
Child terms with annotated genes: Coenzyme metabolism > pyridoxalphosphate biosynthesis > pyridoxal 5'-phosphate synthase complex > synthase component (4); Coenzyme metabolism > pyridoxalphosphate biosynthesis > pyridoxal 5'-phosphate synthase complex > glutaminase component (2)

Coenzyme metabolism > pyridoxalphosphate biosynthesis > pyridoxal 5'-phosphate synthase complex > synthase component (4):
- BraA03t09423Z
- BraA01t03863Z
- BraA02t04688Z
- BraA04t18394Z

Coenzyme metabolism > pyridoxalphosphate biosynthesis > pyridoxal 5'-phosphate synthase complex > glutaminase component (2):
- BraA10t43851Z
- BraA02t05718Z
